FMN biosynthesis in Congregibacter litoralis KT71

Class: Cofactor biosynthesis. Proteins placed by automatic annotation (unreviewed entries).

Sub-pathway: FMN from riboflavin (ATP route)
Step 1 of 1: riboflavin kinase (EC 2.7.1.26); FAD synthase (EC 2.7.7.2). Genes: KT71_19692 (A4ADV3)
  riboflavin + ATP = FMN + ADP + H(+) [RHEA:14357]
  FMN + ATP + H(+) = FAD + diphosphate [RHEA:17237]
